A KEGG organism pathway
Organism: Eshraghiella crossota (Prokaryotes > Bacteria > Clostridia > Eshraghiella)
Derived from the reference map by orthology, which does not show that the pathway is active here.

## Reactions
(3S)-3-Hydroxyadipyl-CoA => 3-Oxoadipyl-CoA. (3S)-3-Hydroxyadipyl-CoA + NAD+ <=> 3-Oxoadipyl-CoA + NADH + H+ (R06941, EC 1.1.1.157). Catalysed by 3-hydroxybutyryl-CoA dehydrogenase: NQ527_07715.
Phenylpyruvate <=> L-Phenylalanine. L-Phenylalanine + 2-Oxoglutarate <=> Phenylpyruvate + L-Glutamate (R00694, EC 2.6.1.1, 2.6.1.9). Catalysed by histidinol-phosphate aminotransferase: hisC (NQ527_03245); aspartate aminotransferase: NQ527_03240.

Name of this pathway: Phenylalanine metabolism - Eshraghiella crossota
KEGG pathway bcro00360
Class: Metabolism > Amino acid metabolism
